FMN biosynthesis in Aliarcobacter butzleri RM4018

Class: Cofactor biosynthesis. Proteins placed by automatic annotation (unreviewed entries).

Sub-pathway: FMN from riboflavin (ATP route)
Step 1 of 1: riboflavin kinase (EC 2.7.1.26); FAD synthase (EC 2.7.7.2). Genes: ribF (Abu_1836, A8EVV3)
  riboflavin + ATP = FMN + ADP + H(+) [RHEA:14357]
  FMN + ATP + H(+) = FAD + diphosphate [RHEA:17237]
